Pathway: Quorum sensing - Sinomonas atrocyanea
KEGG pathway satk02024
Organism: Sinomonas atrocyanea (Prokaryotes > Bacteria > Actinomycetota > Sinomonas)
Derived from the reference map by orthology, which does not show that the pathway is active here.
Class: Cellular Processes > Cellular community - prokaryotes

Quorum sensing (QS) is a regulatory system that allows bacteria to share information about cell density and adjust gene expression accordingly. All QS bacteria produce and release chemical signal molecules called autoinducers (AIs) that increase in concentration as a function of cell density. The most commonly studied AIs belong to one of the following three categories: acylated homoserine lactones, also referred to as AI-1, used by Gram-negative bacteria; peptide signals, used by Gram-positive bacteria; and AI-2, used by both Gram-negative and Gram-positive bacteria. QS can be divided into at least 4 steps: production of AIs by the bacterial cell; release of AIs, either actively or passively, into the surrounding environment; recognition of AIs by specific receptors; and leading to changes in gene regulation once they exceed a threshold concentration. The processes controlled by QS include virulence, competence, conjugation, antibiotic production, motility, sporulation, and biofilm formation.

Interactions and regulation (reference wiring, genes placed by orthology)
- Key: -> activation, -| inhibition, => induced expression, =| repressed expression, --- binding, -+- dissociation, ..> indirect effect, -/- lost interaction, ... state change.
- Succinate semialdehyde -| SA2016_2232 [blcR]

Genes
- SA2016_1922: Anthranilate synthase subunit I [K01657; EC 4.1.3.27]
- SA2016_1795: 3-deoxy-D-arabino-heptulosonate 7-phosphate synthase [K01626; EC 2.5.1.54]
- SA2016_3259: Phospho-2-dehydro-3-deoxyheptonate aldolase [K01626; EC 2.5.1.54]
- SA2016_0904: Two component transcriptional regulator, winged helix family [K07667]
- SA2016_2842: Two component transcriptional regulator, winged helix family [K07667]
- SA2016_3099: Two component transcriptional regulator, winged helix family [K07667]
- SA2016_3180: glutamate decarboxylase [K01580; EC 4.1.1.15]
- SA2016_0870: Polyamine ABC transporter substrate-binding protein [K02055]
- SA2016_1019: Polyamine ABC transporter substrate-binding protein [K02055]
- SA2016_0868: ABC-type transporter, integral membrane subunit [K02053]
- SA2016_1021: ABC-type transporter, integral membrane subunit [K02053]
- SA2016_0867: polyamine ABC transporter ATPase [K02052]
- SA2016_1022: polyamine ABC transporter ATPase [K02052]
- SA2016_1309: amino acid-binding protein [K01999]
- SA2016_1401: amino acid ABC transporter substrate-binding protein [K01999]
- SA2016_2594: ABC branched-chain amino acid transporter substrate-binding protein [K01999]
- SA2016_1311: ABC transporter permease [K01997]
- SA2016_1405: Branched-chain amino acid ABC transporter permease [K01997]
- SA2016_2591: Inner-membrane translocator [K01997]
- SA2016_1310: branched-chain amino acid ABC transporter permease [K01998]
- SA2016_1404: ABC transporter permease [K01998]
- SA2016_2590: Inner-membrane translocator [K01998]
- SA2016_1313: leucine/isoleucine/valine transporter ATP-binding subunit [K01995]
- SA2016_1403: Amino acid/amide ABC transporter ATP-binding protein 1, HAAT family [K01995]
- SA2016_2593: ABC transporter [K01995]
- SA2016_1312: ABC transporter ATP-binding protein [K01996]
- SA2016_1402: Amino acid/amide ABC transporter ATP-binding protein 2, HAAT family [K01996]
- SA2016_2592: ABC transporter [K01996]
- SA2016_2232: hypothetical protein [K20539]
- SA2016_1303: Long-chain-fatty-acid-CoA ligase [K01897; EC 6.2.1.3]
- SA2016_1453: long-chain fatty acid--CoA ligase [K01897; EC 6.2.1.3]
- SA2016_1790: long-chain fatty acid--CoA ligase [K01897; EC 6.2.1.3]
- SA2016_3312: Transcriptional regulator, Crp/Fnr family [K10914]
- SA2016_1914: GTP cyclohydrolase [K01497; EC 3.5.4.25]
- SA2016_3735: GTP cyclohydrolase [K01497; EC 3.5.4.25]
- SA2016_1911: Riboflavin biosynthesis protein RibD [K11752; EC 3.5.4.26, 1.1.1.193]
- SA2016_1592: membrane protein [K09936]
- SA2016_2451: ABC transporter substrate-binding protein [K02035]
- SA2016_2650: peptide ABC transporter substrate-binding protein [K02035]
- SA2016_3814: hypothetical protein [K02035]
- SA2016_2649: Dipeptide/oligopeptide/nickel ABC transporter permease [K02033]
- SA2016_3817: Dipeptide transport system permease protein DppB [K02033]
- SA2016_2647: Binding-protein-dependent transport systems inner membrane component [K02034]
- SA2016_3820: Dipeptide transport system permease protein DppC [K02034]
- SA2016_2646: Putative peptide ABC transporter ATP-binding protein [K02031, K02032]
- SA2016_2746: Putative peptide ABC transporter ATP-binding protein [K02031, K02032]
- SA2016_3819: Peptide ABC transporter ATP-binding protein [K02031]
- SA2016_4085: preprotein translocase subunit YidC [K03217]
- SA2016_3047: preprotein translocase subunit SecE [K03073]
- SA2016_1964: Preprotein translocase, SecG subunit [K03075]
- SA2016_3002: preprotein translocase subunit SecY [K03076]
- SA2016_2172: preprotein translocase subunit YajC [K03210]
- SA2016_2636: Protein translocase subunit SecA [K03070; EC 7.4.2.8]
- SA2016_2403: cell division protein FtsY [K03110]
- SA2016_2396: signal recognition particle [K03106; EC 3.6.5.4]
- SA2016_1037: phospholipase C [K01114; EC 3.1.4.3]
- SA2016_1100: phospholipase [K01114; EC 3.1.4.3]
- SA2016_3198: phospholipase C [K01114; EC 3.1.4.3]
- SA2016_3583: Phosphoesterase family [K01114; EC 3.1.4.3]

Compounds on the reference map, across all species
Oxygen; Orthophosphate; Sulfate; Succinate semialdehyde; 4-Aminobutanoate; L-Noradrenaline; L-Adrenaline; L-Fucose; N-Butyryl-L-homoserine lactone; N-(3-Oxooctanoyl)homoserine lactone; N-Heptanoylhomoserine lactone; N-(3-Hydroxy-7-cis-tetradecenoyl)homoserine lactone; 2-Heptyl-3-hydroxy-quinolone; AI-2; 3',5'-Cyclic diGMP; CAI-1; N-Acyl-L-homoserine lactone; cis-11-Methyl-2-dodecenoic acid; 2-Heptyl-4(1H)-quinolone; N-(4-Coumaroyl)-L-homoserine lactone; (4S)-4-Hydroxy-5-phosphooxypentane-2,3-dione; N-(3-Hydroxybutanoyl)-L-homoserine lactone; N-Hexanoyl-L-homoserine lactone; N-(3-Oxohexanoyl)-L-homoserine lactone; N-Octanoyl-L-homoserine lactone; N-3-Hydroxyoctanoyl-L-homoserine lactone; N-3-Oxo-dodecanoyl-L-homoserine lactone; cis-2-Dodecenoic acid; AIP-1; CSP; CSP; Blp; SHP2; SHP3; cCF10; iCF10; cAD1; iAD1; ComX pheromone; PhrA pentapeptide; PhrC pentapeptide; PhrE pentapeptide; PhrF pentapeptide; PhrG pentapeptide; PhrH pentapeptide; PhrK pentapeptide; NprX peptide; PapR peptide; AIP-2; AIP-3; AIP-4; AgrD peptide; AgrD1 peptide; GBAP; R-THMF

Related pathways
- Flagellar assembly
